(S)-3-hydroxy-3-methylglutaryl-CoA degradation in Aspergillus arachidicola

Class: Metabolic intermediate metabolism. Proteins placed by automatic annotation (unreviewed entries).

Sub-pathway: acetoacetate from (S)-3-hydroxy-3-methylglutaryl-CoA
Step 1 of 1: hydroxymethylglutaryl-CoA lyase (EC 4.1.3.4). Genes: AARAC_007601 (A0A2G7FU75), AARAC_003944 (A0A2G7FUS1)
  (3S)-3-hydroxy-3-methylglutaryl-CoA = acetoacetate + acetyl-CoA [RHEA:24404]
